Organism: Streptomyces aquilus. Proteins placed by automatic annotation (unreviewed entries).

Member. Genes: EJC51_10200 (A0A3S9IFT4)
  1,2-di-(9Z-octadecenoyl)-sn-glycero-3-cytidine-5'-diphosphate + 1D-myo-inositol 3-phosphate = 1,2-di-(9Z-octadecenoyl)-sn-glycero-3-phospho-(1D-myo-inositol-3-phosphate) + CMP + H(+) [RHEA:61216]
  a CDP-1,2-diacyl-sn-glycerol + 1D-myo-inositol 3-phosphate = a 1,2-diacyl-sn-glycero-3-phospho-(1D-myo-inositol-3-phosphate) + CMP + H(+) [RHEA:60504]

Pathway: phosphatidylinositol phosphate biosynthesis (phospholipid metabolism) in Streptomyces aquilus.
